Histidine metabolism in Natranaerobius thermophilus JW NM WN LF
Subsystem of EMBL GEMs Natranaerobius thermophilus JW NM WN LF, a genome-scale metabolic model of Natranaerobius thermophilus JW NM WN LF. It holds 14 reactions and 14 genes.
The model file names no subsystems; reactions are grouped by the subsystem or pathway that their identifiers have in BiGG, VMH, KEGG or MetaCyc, so a group may be only a fragment of its pathway.

reaction | equation | compartment | EC | gene rule | PMID
Allantoate amidinohydrolase  reversible | Allantoate + H2O <-> (-)-Ureidoglycolate + Urea | cytosol | 3.5.3.4 | - | -
N-Formyl-L-glutamate amidohydrolase | H2O + N-Formyl-L-glutamate -> Formate + L-Glutamate + 2 H+ | cytosol | 3.5.1.68 | - | -
Histidinol-phosphate transaminase | L-Glutamate + 3-(Imidazol-4-yl)-2-oxopropyl phosphate -> 2-Oxoglutarate + L-Histidinol phosphate | cytosol | 2.6.1.9 | WP_012448362.1 | -
Histidinol-phosphatase | H2O + L-Histidinol phosphate -> L-Histidinol + Phosphate | cytosol | 3.1.3.15 | WP_012448419.1 | -
Histidinol dehydrogenase | H2O + L-Histidinol + 2 NAD+ -> 3 H+ + L-Histidine + 2 NADH | cytosol | 1.1.1.23 | WP_083762770.1 | -
Histidase r | L-Histidine -> Ammonium + Urocanate | cytosol | 4.3.1.3 | WP_012449201.1 | -
Urocanase | H2O + Urocanate -> 4-Imidazolone-5-propanoate | cytosol | 4.2.1.49 | WP_041367225.1 | -
Imidazolonepropionase | H2O + 4-Imidazolone-5-propanoate -> H+ + N-Formimidoyl-L-glutamate | cytosol | 3.5.2.7 | WP_012449039.1 or WP_012449198.1 | -
1-(5-phosphoribosyl)-5-[(5-phosphoribosylamino)methylideneamino)imidazole-4-carboxamide isomerase | 1-(5-Phosphoribosyl)-5-[(5-phosphoribosylamino)methylideneamino]imidazole-4-carboxamide <-> 5-[(5-phospho-1-deoxyribulos-1-ylamino)methylideneamino]-1-(5-phosphoribosyl)imidazole-4-carboxamide | cytosol | 5.3.1.16 | WP_083762776.1 | -
Imidazole-glycerol-3-phosphate synthase | L-Glutamine + 5-[(5-phospho-1-deoxyribulos-1-ylamino)methylideneamino]-1-(5-phosphoribosyl)imidazole-4-carboxamide -> 5-Amino-1-(5-Phospho-D-ribosyl)imidazole-4-carboxamide + D-erythro-1-(Imidazol-4-yl)glycerol 3-phosphate + L-Glutamate + H+ | cytosol | 4.1.3.- | WP_012448421.1 and WP_012448423.1 | -
Imidazoleglycerol-phosphate dehydratase | D-erythro-1-(Imidazol-4-yl)glycerol 3-phosphate -> H2O + 3-(Imidazol-4-yl)-2-oxopropyl phosphate | cytosol | 4.2.1.19 | WP_012448424.1 | -
Phosphoribosylpyrophosphate synthetase | ATP + Alpha-D-Ribose 5-phosphate <-> AMP + H+ + 5-Phospho-alpha-D-ribose 1-diphosphate | cytosol | 2.7.6.1 | WP_012446551.1 | -
ATP phosphoribosyltransferase | ATP + 5-Phospho-alpha-D-ribose 1-diphosphate -> Diphosphate + 1-(5-Phosphoribosyl)-ATP | cytosol | 2.4.2.17 | WP_012448425.1 | -
Phosphoribosyl-ATP pyrophosphatase | H2O + 1-(5-Phosphoribosyl)-ATP -> H+ + Diphosphate + 1-(5-Phosphoribosyl)-AMP | cytosol | 3.6.1.31 | WP_012448420.1 | -